# Starch and sucrose metabolism - Deinococcus aquaticus
KEGG pathway daqu00500
Organism: Deinococcus aquaticus (Prokaryotes > Bacteria > Deinococcota > Deinococcus)
Genes are placed on KEGG's reference pathway by orthology. The organism may not use every step.
Class: Metabolism > Carbohydrate metabolism

## Trehalose biosynthesis, D-glucose-1P => trehalose (module M00565, complete in this genome)
1) D-Glucose 1-phosphate => ADP-glucose. ATP + D-Glucose 1-phosphate <=> Diphosphate + ADP-glucose (R00948, EC 2.7.7.27). Catalysed by glucose-1-phosphate adenylyltransferase: glgC (M8445_12785).
2) ADP-glucose => Amylose. ADP-glucose + Amylose <=> ADP + Amylose (R02421, EC 2.4.1.21). Catalysed by starch synthase: M8445_10120.
3) Amylose <=> Starch (R02110, EC 2.4.1.18). Catalysed by 1,4-alpha-glucan branching enzyme: M8445_09560.
4) Starch => Maltodextrin. Starch + n H2O <=> (n+1) Maltodextrin (R11261, EC 3.2.1.68). Catalysed by isoamylase: glgX (M8445_07690).
5) Maltodextrin <=> 1-alpha-D-[(1->4)-alpha-D-Glucosyl](n-1)-alpha-D-glucopyranoside (R01824, EC 5.4.99.15). Catalysed by (1->4)-alpha-D-glucan 1-alpha-D-glucosylmutase: treY (M8445_08690).
6) 1-alpha-D-[(1->4)-alpha-D-Glucosyl](n-1)-alpha-D-glucopyranoside => alpha,alpha-Trehalose. 1-alpha-D-[(1->4)-alpha-D-Glucosyl](n-1)-alpha-D-glucopyranoside + H2O <=> alpha,alpha-Trehalose + Maltodextrin (R11256, EC 3.2.1.141). Catalysed by maltooligosyltrehalose trehalohydrolase: treZ (M8445_08695).

## Glycogen degradation, glycogen => glucose-6P (module M00855, complete in this genome)
1) Starch => D-Glucose 1-phosphate. Starch + Orthophosphate <=> Amylose + D-Glucose 1-phosphate (R02111, EC 2.4.1.1). Catalysed by glycogen phosphorylase: glgP (M8445_00405); 4-alpha-glucanotransferase: malQ (M8445_14825); pullulanase: pulA (M8445_14260).
2) D-Glucose 1-phosphate <=> D-Glucose 6-phosphate (R08639, EC 5.4.2.2). Catalysed by phosphoglucomutase: pgm (M8445_08480).

## Further reactions
* D-Glucose 1-phosphate => CDP-glucose. CTP + D-Glucose 1-phosphate <=> Diphosphate + CDP-glucose (R00956, EC 2.7.7.33). Catalysed by glucose-1-phosphate cytidylyltransferase: rfbF (M8445_15090).
* D-Glucose => D-Glucose 6-phosphate. ATP + D-Glucose <=> ADP + D-Glucose 6-phosphate (R00299, EC 2.7.1.2). Catalysed by glucokinase: M8445_05455.
* D-Glucose 6-phosphate <=> D-Fructose 6-phosphate (R00771, EC 5.3.1.9). Catalysed by glucose-6-phosphate isomerase: pgi (M8445_00555).
* Cellobiose => D-Glucose. Cellobiose + H2O <=> 2 D-Glucose (R00306, EC 3.2.1.21). Catalysed by beta-glucosidase: M8445_10755, M8445_15280; beta-glucosidase: M8445_03170, M8445_14110.
* Cellodextrin => Cellobiose + D-Glucose. Cellodextrin + (n-2) H2O <=> (n-2) D-Glucose + Cellobiose (R02887, EC 3.2.1.21). Catalysed by beta-glucosidase: M8445_10755, M8445_15280; beta-glucosidase: M8445_03170, M8445_14110.
* Starch <=> Dextrin + Maltose (R02112, EC 3.2.1.1, 3.2.1.133). Catalysed by cyclomaltodextrinase / maltogenic alpha-amylase / neopullulanase: M8445_00665; maltose alpha-D-glucosyltransferase / alpha-amylase: treS (M8445_08465).
* Maltose => D-Glucose. Maltose + H2O <=> 2 D-Glucose (R00028, EC 3.2.1.20). Catalysed by alpha-glucosidase: M8445_00480, M8445_03200, M8445_13305.
* Maltose <=> alpha,alpha-Trehalose (R01557, EC 5.4.99.16). Catalysed by maltose alpha-D-glucosyltransferase / alpha-amylase: treS.
* Maltose => D-Glucose + Amylose. Amylose + n D-Glucose <=> n Maltose (R05196, EC 2.4.1.25). Catalysed by 4-alpha-glucanotransferase: malQ.
* Starch <=> Cyclomaltodextrin (R11260, EC 2.4.1.19). Catalysed by cyclomaltodextrin glucanotransferase: M8445_01265.
* Cyclomaltodextrin => Maltodextrin. Cyclomaltodextrin + H2O <=> Maltodextrin (R03122, EC 3.2.1.54). Catalysed by cyclomaltodextrinase / maltogenic alpha-amylase / neopullulanase: M8445_00665.
* Maltodextrin => Maltose. Maltodextrin + H2O <=> Maltose (R11262, EC 3.2.1.1, 3.2.1.133). Catalysed by cyclomaltodextrinase / maltogenic alpha-amylase / neopullulanase: M8445_00665; maltose alpha-D-glucosyltransferase / alpha-amylase: treS.
* Sucrose => D-Glucose + D-Fructose. Sucrose + H2O <=> D-Fructose + D-Glucose (R00801, EC 3.2.1.20). Catalysed by alpha-glucosidase: M8445_00480, M8445_03200, M8445_13305.
* D-Fructose => D-Fructose 6-phosphate. ATP + D-Fructose <=> ADP + D-Fructose 6-phosphate (R00760, EC 2.7.1.4). Catalysed by fructokinase: M8445_00210.
* Sucrose => D-Fructose + Amylose. Sucrose + Amylose <=> D-Fructose + Amylose (R01823, EC 2.4.1.4). Catalysed by amylosucrase: M8445_07725.
* beta-D-Glucoside => D-Glucose. beta-D-Glucoside + H2O <=> D-Glucose + ROH (R03527, EC 3.2.1.21). Catalysed by beta-glucosidase: M8445_10755, M8445_15280; beta-glucosidase: M8445_03170, M8445_14110.

## Modules complete in this genome
* Trehalose biosynthesis, D-glucose-1P => trehalose (M00565)
* Glycogen degradation, glycogen => glucose-6P (M00855)
* Glycogen biosynthesis, glucose-1P => glycogen/starch (M00854)
